Polyamine metabolism > polyamine degradation
Tripterygium wilfordii, MapMan bin assignment (PLAZA 5.0)

Identifier: 8.5
Parent bin: Polyamine metabolism
Child terms with annotated genes: Polyamine metabolism > polyamine degradation > copper-containing amine oxidase (CuAO) (6); Polyamine metabolism > polyamine degradation > FAD-dependent polyamine oxidase activities (9)

Polyamine metabolism > polyamine degradation > copper-containing amine oxidase (CuAO) (6):
- TWI15G0068
- TWI09G0611
- TWI09G1231
- TWI09G0966
- TWI73G1085
- TWI81G0314

Polyamine metabolism > polyamine degradation > FAD-dependent polyamine oxidase activities (9):
- TWI09G0995
- TWI14G0659
- TWI23G0316
- TWI34G1056
- TWI53G0856
- TWI60G0795
- TWI60G0952
- TWI63G1616
- TWI74G0697
